Cofactor and Prosthetic Group Biosynthesis in Bariatricus massiliensis AT12
Subsystem of EMBL GEMs Bariatricus massiliensis AT12, a genome-scale metabolic model of Bariatricus massiliensis AT12. It holds 85 reactions and 61 genes.
The model file names no subsystems; reactions are grouped by the subsystem or pathway that their identifiers have in BiGG, VMH, KEGG or MetaCyc, so a group may be only a fragment of its pathway.

1. L-aspartate oxidase (ASPO6), EC 1.4.3.16
   L-Aspartate + O2 -> H+ + Hydrogen peroxide + Iminoaspartate  (cytosol)
   Genes: WP_066734931.1

2. Quinolinate synthase (QULNS), EC 2.5.1.72
   Dihydroxyacetone phosphate + Iminoaspartate -> 2 H2O + Phosphate + Quinolinate  (cytosol)
   Genes: WP_066735301.1

3. Nicotinate-nucleotide diphosphorylase (carboxylating) (NNDPR), EC 2.4.2.19
   2 H+ + 5-Phospho-alpha-D-ribose 1-diphosphate + Quinolinate -> CO2 + Nicotinate D-ribonucleotide + Diphosphate  (cytosol)
   Genes: WP_066734930.1

4. Biotin synthase (BTS3r), EC 2.8.1.6
   Dethiobiotin + 2 Sulfur <-> Biotin + Hydrogen sulfide  (cytosol)
   Genes: WP_066730892.1

5. Cobinamide adenyltransferase (CBIAT), EC 2.5.1.17
   ATP + Cobinamide + H+ <-> Adenosyl cobinamide + Inorganic triphosphate  (cytosol)
   Genes: WP_066736131.1

6. Cob(I)alamin adenosyltransferase (CBLAT), EC 2.5.1.17
   ATP + Cob(I)alamin + H+ <-> Adenosylcobalamin + Inorganic triphosphate  (cytosol)
   Genes: WP_066736131.1

7. Cobinamide adenyltransferase (CBIAT_DELETE)
   ATP + Cobinamide + H2O -> Adenosyl cobinamide + Phosphate + Diphosphate  (cytosol)
   Genes: WP_066736131.1

8. Cob(I)alamin adenosyltransferase (CBLAT_DELETE), EC 2.5.1.17
   ATP + Cob(I)alamin + H2O -> Adenosylcobalamin + Phosphate + Diphosphate  (cytosol)
   Genes: WP_066736131.1

9. Dihydrofolate synthase (DHFS), EC 6.3.2.17
   ATP + Dihydropteroate + L-Glutamate -> ADP + 7,8-Dihydrofolate + H+ + Phosphate  (cytosol)
   Genes: WP_066734349.1 or WP_066736872.1

10. Dihydrofolate reductase (DHFR), EC 1.5.1.3
   7,8-Dihydrofolate + H+ + NADPH <-> NADP+ + 5,6,7,8-Tetrahydrofolate  (cytosol)
   Genes: WP_066735810.1

11. Erythrose 4-phosphate dehydrogenase (E4PD), EC 1.2.1.72
   D-Erythrose 4-phosphate + H2O + NAD+ <-> 4-Phospho-D-erythronate + 2 H+ + NADH  (cytosol)

12. Erythronate 4-phosphate (4per) dehydrogenase (PERD), EC 1.1.1.290
   4-Phospho-D-erythronate + NAD+ <-> H+ + NADH + 2-Oxo-3-hydroxy-4-phosphobutanoate  (cytosol)

13. O-Phospho-4-hydroxy-L-threonine:2-oxoglutarate aminotransferase (OHPBAT), EC 2.6.1.52
   L-Glutamate + 2-Oxo-3-hydroxy-4-phosphobutanoate <-> 2-Oxoglutarate + O-Phospho-4-hydroxy-L-threonine  (cytosol)
   Genes: WP_066731717.1

14. 4-Hydroxy-L-threonine synthase (4HTHRS), EC 4.2.3.1
   H2O + O-Phospho-4-hydroxy-L-threonine -> 4-Hydroxy-L-threonine + Phosphate  (cytosol)
   Genes: WP_066736168.1

15. 4-Hydroxy-L-threonine kinase (4HTHRK), EC 2.7.1
   4-Hydroxy-L-threonine + ATP -> ADP + H+ + O-Phospho-4-hydroxy-L-threonine  (cytosol)

16. Pyridoxine 5'-phosphate synthase (PDX5PS)
   1-deoxy-D-xylulose 5-phosphate + NAD+ + O-Phospho-4-hydroxy-L-threonine -> CO2 + H+ + 2 H2O + NADH + Pyridoxine 5'-phosphate + Phosphate  (cytosol)
   Genes: WP_066735766.1

17. Pyridoxine 5'-phosphate oxidase (anaerboic (PDX5PO2)
   NAD+ + Pyridoxine 5'-phosphate -> H+ + NADH + Pyridoxal 5'-phosphate  (cytosol)

18. D-alanine transaminase (ALATA_D2)
   D-Alanine + Pyridoxal 5'-phosphate -> Pyridoxamine 5'-phosphate + Pyruvate  (cytosol)
   Genes: WP_066735488.1

19. Hypothetical enyme (HYPOE), EC 3.1.3.74
   H2O + Pyridoxamine 5'-phosphate -> Phosphate + Pyridoxamine  (cytosol)
   Genes: WP_066732605.1

20. Pyridoxamine kinase (PYDAMK), EC 2.7.1.35
   ATP + Pyridoxamine -> ADP + H+ + Pyridoxamine 5'-phosphate  (cytosol)
   Genes: WP_066735698.1

21. Pyridoxamine 5'-phosphate oxidase (PYAM5PO), EC 1.4.3.5
   H2O + O2 + Pyridoxamine 5'-phosphate -> Hydrogen peroxide + Ammonium + Pyridoxal 5'-phosphate  (cytosol)

22. Alanine transaminase (ALATA_L2)
   L-Alanine + Pyridoxal 5'-phosphate -> Pyridoxamine 5'-phosphate + Pyruvate  (cytosol)
   Genes: WP_066735488.1

23. 1-deoxy-D-xylulose 5-phosphate synthase (DXPS), EC 2.2.1.7
   Glyceraldehyde 3-phosphate + H+ + Pyruvate -> CO2 + 1-deoxy-D-xylulose 5-phosphate  (cytosol)
   Genes: WP_066732646.1

24. 1-deoxy-D-xylulose reductoisomerase (DXPRIi), EC 1.1.1.267
   1-deoxy-D-xylulose 5-phosphate + H+ + NADPH -> 2-C-methyl-D-erythritol 4-phosphate + NADP+  (cytosol)
   Genes: WP_066731935.1

25. 2-C-methyl-D-erythritol 4-phosphate cytidylyltransferase (MEPCT), EC 2.7.7.60
   2-C-methyl-D-erythritol 4-phosphate + CTP + H+ -> 4-(cytidine 5'-diphospho)-2-C-methyl-D-erythritol + Diphosphate  (cytosol)
   Genes: WP_066732832.1

26. 4-(cytidine 5'-diphospho)-2-C-methyl-D-erythritol kinase (CDPMEK), EC 2.7.1.148
   4-(cytidine 5'-diphospho)-2-C-methyl-D-erythritol + ATP -> 2-phospho-4-(cytidine 5'-diphospho)-2-C-methyl-D-erythritol + ADP + H+  (cytosol)
   Genes: WP_066738188.1

27. 2-C-methyl-D-erythritol 2,4-cyclodiphosphate synthase (MECDPS), EC 4.6.1.12
   2-phospho-4-(cytidine 5'-diphospho)-2-C-methyl-D-erythritol -> 2-C-methyl-D-erythritol 2,4-cyclodiphosphate + CMP  (cytosol)
   Genes: WP_066731493.1

28. 2C-methyl-D-erythritol 2,4 cyclodiphosphate dehydratase (MECDPDH2)
   2-C-methyl-D-erythritol 2,4-cyclodiphosphate + NADH -> 1-hydroxy-2-methyl-2-(E)-butenyl 4-diphosphate + H2O + NAD+  (cytosol)
   Genes: WP_066735681.1

29. 1-hydroxy-2-methyl-2-(E)-butenyl 4-diphosphate reductase (dmpp) (DMPPS), EC 1.17.1.2
   H+ + 1-hydroxy-2-methyl-2-(E)-butenyl 4-diphosphate + NADH -> Dimethylallyl diphosphate + H2O + NAD+  (cytosol)
   Genes: WP_066731868.1 or WP_066731869.1

30. Dimethylallyltranstransferase (DMATT), EC 2.5.1.1
   Dimethylallyl diphosphate + Isopentenyl diphosphate -> Geranyl diphosphate + Diphosphate  (cytosol)
   Genes: WP_066732648.1

31. Geranyltranstransferase (GRTT), EC 2.5.1.10
   Geranyl diphosphate + Isopentenyl diphosphate -> Farnesyl diphosphate + Diphosphate  (cytosol)
   Genes: WP_066732648.1

32. Octaprenyl pyrophosphate synthase (OCTDPS), EC 2.5.1.90
   Farnesyl diphosphate + 5 Isopentenyl diphosphate -> All-trans-Octaprenyl diphosphate + 5 Diphosphate  (cytosol)

33. 1,4-dihydroxy-2-naphthoate octaprenyltransferase (DHNAOT)
   1,4-Dihydroxy-2-naphthoate + All-trans-Octaprenyl diphosphate -> 2-Demethylmenaquinone 8 + CO2 + H+ + Diphosphate  (cytosol)

34. S-adenosylmethione:2-demethylmenaquinone methyltransferase (AMMQT8_2)
   2-Demethylmenaquinone 8 + S-Adenosyl-L-methionine -> S-Adenosyl-L-homocysteine + H+ + Menaquinone 8  (cytosol)
   Genes: WP_066737544.1

35. Undecaprenyl diphosphate synthase (UDCPDPS), EC 2.5.1, 2.5.1.31, 2.5.1.
   Farnesyl diphosphate + 8 Isopentenyl diphosphate -> 8 Diphosphate + Undecaprenyl diphosphate  (cytosol)
   Genes: WP_066731932.1

36. 1-hydroxy-2-methyl-2-(E)-butenyl 4-diphosphate reductase (ipdp) (IPDPS), EC 1.17.1.2
   H+ + 1-hydroxy-2-methyl-2-(E)-butenyl 4-diphosphate + NADH -> H2O + Isopentenyl diphosphate + NAD+  (cytosol)
   Genes: WP_066731868.1 or WP_066731869.1

37. Thiazole phosphate synthesis (THZPSN)
   ATP + L-Cysteine + 1-deoxy-D-xylulose 5-phosphate + L-Tyrosine -> 4-Methyl-5-(2-phosphoethyl)-thiazole + L-Alanine + AMP + CO2 + H+ + H2O + Diphosphate + 4-Hydroxy-benzyl alcohol  (cytosol)
   Genes: WP_066730894.1 or (WP_066731781.1 and WP_066735756.1)

38. Thiamine-phosphate diphosphorylase (TMPPP), EC 2.5.1.3
   2-Methyl-4-amino-5-hydroxymethylpyrimidine diphosphate + 4-Methyl-5-(2-phosphoethyl)-thiazole + H+ -> Diphosphate + Thiamin monophosphate  (cytosol)

39. Thiamine-phosphate kinase (TMPK), EC 2.7.4.16
   ATP + Thiamin monophosphate -> ADP + Thiamine diphosphate  (cytosol)

40. Thiamin pyrophosphatase (TDP), EC 3.6.1.15
   H2O + Thiamine diphosphate -> H+ + Phosphate + Thiamin monophosphate  (cytosol)
   Genes: WP_066734271.1

41. Pyridoxal 5-phosphate phosphatase (PYDXPP), EC 3.1.3.74
   H2O + Pyridoxal 5'-phosphate -> Phosphate + Pyridoxal  (cytosol)
   Genes: WP_066732605.1 or WP_066738206.1 or WP_066738758.1

42. Pyridoxal kinase (PYDXK), EC 2.7.1.35
   ATP + Pyridoxal -> ADP + H+ + Pyridoxal 5'-phosphate  (cytosol)
   Genes: WP_066735698.1

43. Pyridoxine 5-phosphate phosphatase (PDXPP), EC 3.1.3.74
   H2O + Pyridoxine 5'-phosphate -> Phosphate + Pyridoxine  (cytosol)
   Genes: WP_066732605.1 or WP_066738206.1

44. Pyridoxine kinase (PYDXNK), EC 2.7.1.35
   ATP + Pyridoxine -> ADP + H+ + Pyridoxine 5'-phosphate  (cytosol)
   Genes: WP_066735698.1

45. Flavin reductase (NAD) (FLVRx), EC 1.5.1.41
   H+ + NADH + Riboflavin -> NAD+ + Reduced riboflavin  (cytosol)
   Genes: WP_066730633.1

46. GDP diphosphokinase (GDPDPK), EC 2.7.6.5
   ATP + GDP -> AMP + H+ + Guanosine 3',5'-bis(diphosphate)  (cytosol)
   Genes: WP_066730936.1

47. Guanosine-3',5'-bis(diphosphate) 3'-diphosphatase (PPGPPDP), EC 3.1.7.2
   H2O + Guanosine 3',5'-bis(diphosphate) -> GDP + Diphosphate  (cytosol)
   Genes: WP_066730936.1

48. Glutathione oxidoreductase (GTHOr), EC 1.8.1.7
   Oxidized glutathione + H+ + NADPH <-> 2 Reduced glutathione + NADP+  (cytosol)
   Genes: WP_066731226.1

49. GTP cyclohydrolase I (GTPCI), EC 3.5.4.16
   GTP + H2O -> 2-Amino-4-hydroxy-6-(erythro-1,2,3-trihydroxypropyl)dihydropteridine triphosphate + Formate + H+  (cytosol)
   Genes: WP_066734346.1

50. Dihydroneopterin triphosphate pyrophosphatase (DNTPPA), EC 3.6.1.67
   2-Amino-4-hydroxy-6-(erythro-1,2,3-trihydroxypropyl)dihydropteridine triphosphate + H2O -> Dihydroneopterin monophosphate + H+ + Diphosphate  (cytosol)
   Genes: WP_066730683.1 or WP_066736852.1 or WP_066738282.1

51. Dihydroneopterin monophosphate dephosphorylase (DNMPPA), EC 3.6.1.-
   Dihydroneopterin monophosphate + H2O -> Dihydroneopterin + Phosphate  (cytosol)
   Genes: WP_066730683.1 or WP_066734271.1 or WP_066738282.1

52. GTP diphosphokinase (GTPDPK), EC 2.7.6.5
   ATP + GTP -> AMP + Guanosine 3'-diphosphate 5'-triphosphate + H+  (cytosol)
   Genes: WP_066730936.1 or WP_066735912.1 or WP_082891563.1

53. Guanosine 3'-diphosphate 5'-triphosphate 3'-diphosphatase (GDPTPDP), EC 3.1.7.2
   Guanosine 3'-diphosphate 5'-triphosphate + H2O -> GTP + Diphosphate  (cytosol)
   Genes: WP_066730936.1

54. Hydroxymethylpyrimidine kinase (ATP) (HMPK1), EC 2.7.1.49
   4-Amino-5-hydroxymethyl-2-methylpyrimidine + ATP -> 4-Amino-2-methyl-5-phosphomethylpyrimidine + ADP + H+  (cytosol)
   Genes: WP_066735698.1

55. Phosphomethylpyrimidine kinase (PMPK), EC 2.7.4.7
   4-Amino-2-methyl-5-phosphomethylpyrimidine + ATP -> 2-Methyl-4-amino-5-hydroxymethylpyrimidine diphosphate + ADP  (cytosol)

56. 2-Methyl-4-amino-5-hydroxymethylpyrimidine diphosphatase (2MAHMP)
   2-Methyl-4-amino-5-hydroxymethylpyrimidine diphosphate + H2O -> 4-Amino-2-methyl-5-phosphomethylpyrimidine + H+ + Phosphate  (cytosol)
   Genes: WP_066734271.1

57. NAD diphosphatase (NADDP), EC 3.6.1.9
   H2O + NAD+ -> AMP + 2 H+ + NMN  (cytosol)
   Genes: WP_066734271.1 or WP_082891815.1

58. Nicotinamide-nucleotide adenylyltransferase (NMNAT), EC 2.7.7.18
   ATP + H+ + NMN -> NAD+ + Diphosphate  (cytosol)
   Genes: WP_066730986.1 or WP_066732343.1

59. NAD kinase (NADK), EC 2.7.1.23
   ATP + NAD+ -> ADP + H+ + NADP+  (cytosol)
   Genes: WP_066732642.1

60. NAD synthase (nh3) (NADS1), EC 6.3.1.5
   ATP + Deamino-NAD+ + Ammonium -> AMP + H+ + NAD+ + Diphosphate  (cytosol)
   Genes: WP_066735775.1

61. Nicotinamidase (NNAM), EC 3.5.1.19
   H2O + Nicotinamide -> Nicotinate + Ammonium  (cytosol)
   Genes: WP_066730838.1 or WP_066736840.1

62. Naphthoate synthase (NPHS), EC 4.1.3.36
   O-Succinylbenzoyl-CoA -> CoA + 1,4-Dihydroxy-2-naphthoate  (cytosol)

63. Pantothenate kinase (PNTK), EC 2.7.1.33
   ATP + (R)-Pantothenate -> D-4'-Phosphopantothenate + ADP + H+  (cytosol)
   Genes: WP_066730954.1

64. Phosphopantothenate-cysteine ligase (PPNCL2), EC 6.3.2.5
   D-4'-Phosphopantothenate + CTP + L-Cysteine -> N-((R)-4-Phosphopantothenoyl)-L-cysteine + CMP + H+ + Diphosphate  (cytosol)
   Genes: WP_066730960.1

65. Phosphopantothenoylcysteine decarboxylase (PPCDC), EC 4.1.1.36
   N-((R)-4-Phosphopantothenoyl)-L-cysteine + H+ -> CO2 + Pantetheine 4'-phosphate  (cytosol)
   Genes: WP_066730960.1

66. Pantetheine-phosphate adenylyltransferase (PTPATi), EC 2.7.7.3
   ATP + H+ + Pantetheine 4'-phosphate -> Dephospho-CoA + Diphosphate  (cytosol)
   Genes: WP_066732269.1

67. Dephospho-CoA kinase (DPCOAK), EC 2.7.1.24
   ATP + Dephospho-CoA -> ADP + CoA + H+  (cytosol)
   Genes: WP_066732778.1

68. Riboflavin kinase (RBFK), EC 2.7.1.26
   ATP + Riboflavin -> ADP + FMN + H+  (cytosol)
   Genes: WP_066735369.1

69. FMN adenylyltransferase (FMNAT), EC 2.7.7.2
   ATP + FMN + H+ -> FAD + Diphosphate  (cytosol)
   Genes: WP_066735369.1

70. FMN reductase (FMNRx), EC 1.5.1.42
   FMN + H+ + NADH -> Reduced FMN + NAD+  (cytosol)
   Genes: WP_066731826.1

71. Ribosylnicotinamide kinase (RNMK), EC 2.7.1.22
   ATP + N Ribosylnicotinamide C11H15N2O5 -> ADP + H+ + NMN  (cytosol)
   Genes: WP_066736674.1

72. 5'-deoxyadenosine nuclosidase (5DOAN)
   5'-Deoxyadenosine + H2O -> 5'-deoxyribose + Adenine  (cytosol)

73. Biotin synthase (BTS5)
   [2Fe-2S] iron-sulfur cluster + S-Adenosyl-L-methionine + Dethiobiotin -> [2Fe-1S] desulfurated iron-sulfur cluster + Biotin + 5'-Deoxyadenosine + H+ + L-Methionine  (cytosol)

74. ISC [2Fe-2S] regeneration (I2FE2SR)
   [2Fe-1S] desulfurated iron-sulfur cluster + IscS with bound sulfur + IscU scaffold protein -> 4 H+ + IscS sulfur acceptor protein + IscU with bound [2Fe-2S] cluster  (cytosol)
   Genes: WP_066731779.1 and WP_066732046.1

75. ISC Cysteine desulfuration (ICYSDS)
   L-Cysteine + IscS sulfur acceptor protein -> L-Alanine + IscS with bound sulfur  (cytosol)
   Genes: WP_066731779.1 or WP_066732044.1

76. ISC [2Fe-2S] Transfer (I2FE2ST)
   4 H+ + IscU with bound [2Fe-2S] cluster -> [2Fe-2S] iron-sulfur cluster + IscU scaffold protein  (cytosol)

77. Glutamate-1-semialdehyde aminotransferase (G1SAT), EC 5.4.3.8
   L-Glutamate 1-semialdehyde <-> 5-Amino-4-oxopentanoate  (cytosol)

78. Porphobilinogen synthase (PPBNGS), EC 4.2.1.24
   2 5-Amino-4-oxopentanoate -> H+ + 2 H2O + Porphobilinogen  (cytosol)

79. Hydroxymethylbilane synthase (HMBS), EC 4.3.1.8
   H2O + 4 Porphobilinogen -> Hydroxymethylbilane + 4 Ammonium  (cytosol)
   Genes: WP_066736097.1

80. Uroporphyrinogen-III synthase (UPP3S), EC 4.2.1.75
   Hydroxymethylbilane -> H2O + Uroporphyrinogen III  (cytosol)
   Genes: WP_066736095.1

81. Uroporphyrinogen methyltransferase (UPP3MT), EC 2.1.1.107
   2 S-Adenosyl-L-methionine + Uroporphyrinogen III -> 2 S-Adenosyl-L-homocysteine + Dihydrosirohydrochlorin + H+  (cytosol)
   Genes: WP_066736095.1

82. Sirohydrochlorin dehydrogenase (NAD) (SHCHD2), EC 1.3.1.76
   Dihydrosirohydrochlorin + NAD+ -> H+ + NADH + Sirohydrochlorin  (cytosol)
   Genes: WP_066736080.1

83. Sirohydrochlorin ferrochelatase (SHCHF), EC 4.99.1.4
   Fe2+ + Sirohydrochlorin -> 3 H+ + Siroheme  (cytosol)
   Genes: WP_066736080.1

84. Glutamyl-tRNA reductase (GLUTRR), EC 1.2.1.70
   L-Glutamyl-tRNA(Glu) + H+ + NADPH -> L-Glutamate 1-semialdehyde + NADP+ + TRNA (Glu)  (cytosol)

85. Glutamyl-tRNA synthetase (GLUTRS), EC 6.1.1.24
   ATP + L-Glutamate + TRNA (Glu) -> AMP + L-Glutamyl-tRNA(Glu) + Diphosphate  (cytosol)
   Genes: WP_066732444.1

Genes: WP_066734271.1, WP_066736168.1, WP_066735488.1, WP_066737544.1, WP_066734931.1, WP_066730892.1, WP_066736131.1, WP_066738188.1, WP_066735810.1, WP_066734349.1, WP_066736872.1, WP_066732648.1, WP_066731868.1, WP_066731869.1, WP_066730683.1, WP_066738282.1, WP_066736852.1, WP_066732778.1, WP_066731935.1, WP_066732646.1, WP_066730633.1, WP_066735369.1, WP_066731826.1, WP_066730936.1, WP_066732444.1, WP_066731226.1, WP_066734346.1, WP_066735912.1, WP_082891563.1, WP_066736097.1, WP_066735698.1, WP_066732605.1, WP_066731779.1, WP_066732046.1, WP_066732044.1, WP_066735681.1, WP_066731493.1, WP_066732832.1, WP_082891815.1, WP_066732642.1, WP_066735775.1, WP_066730986.1, WP_066732343.1, WP_066730838.1, WP_066736840.1, WP_066734930.1, WP_066731717.1, WP_066735766.1, WP_066738206.1, WP_066730954.1, WP_066730960.1, WP_066732269.1, WP_066738758.1, WP_066735301.1, WP_066736674.1, WP_066736080.1, WP_066730894.1, WP_066731781.1, WP_066735756.1, WP_066731932.1, WP_066736095.1